Pathway: Streptomycin biosynthesis - Rhizobium gallicum bv. gallicum
KEGG pathway rga00521
Organism: Rhizobium gallicum bv. gallicum (Prokaryotes > Bacteria > Alphaproteobacteria > Rhizobium)
Projected from a reference pathway through KEGG orthologs, so not all of it need apply to this organism.
Class: Metabolism > Biosynthesis of other secondary metabolites

## dTDP-L-Rha biosynthesis, Glc-1P => dTDP-L-Rha (module M00793, complete in this genome)
Step 1: D-Glucose 1-phosphate => dTDP-glucose. dTTP + D-Glucose 1-phosphate <=> Diphosphate + dTDP-glucose (R02328, EC 2.7.7.24). Catalysed by glucose-1-phosphate thymidylyltransferase: rmlA (RGR602_CH01753).
Step 2: dTDP-glucose => dTDP-4-oxo-6-deoxy-D-glucose. dTDP-glucose <=> dTDP-4-oxo-6-deoxy-D-glucose + H2O (R06513, EC 4.2.1.46). Catalysed by dTDP-glucose 4,6-dehydratase: rfbB (RGR602_CH01755).
Step 3: dTDP-4-oxo-6-deoxy-D-glucose <=> dTDP-4-dehydro-beta-L-rhamnose (R06514, EC 5.1.3.13). Catalysed by dTDP-4-dehydrorhamnose 3,5-epimerase: rfbC (RGR602_CH01756), rmlC (RGR602_PC01321).
Step 4: dTDP-4-dehydro-beta-L-rhamnose => dTDP-L-rhamnose. dTDP-L-rhamnose + NADP+ <=> dTDP-4-dehydro-beta-L-rhamnose + NADPH + H+ (R02777, EC 1.1.1.133). Catalysed by dTDP-4-dehydrorhamnose reductase: rfbD (RGR602_CH01754).

## Further reactions
  D-Glucose 1-phosphate <=> D-Glucose 6-phosphate (R08639, EC 5.4.2.2). Catalysed by phosphoglucomutase: pgm (RGR602_CH03500).
  1D-myo-Inositol 3-phosphate => myo-Inositol. 1D-myo-Inositol 3-phosphate + H2O <=> myo-Inositol + Orthophosphate (R01187, EC 3.1.3.25). Catalysed by myo-inositol-1(or 4)-monophosphatase: suhB-1 (RGR602_CH03418), RGR602_CH00899, suhB-2 (RGR602_PC01170), RGR602_PB00264, RGR602_PC01261, RGR602_PC01272.
  myo-Inositol => 2,4,6/3,5-Pentahydroxycyclohexanone. myo-Inositol + NAD+ <=> 2,4,6/3,5-Pentahydroxycyclohexanone + NADH + H+ (R01183, EC 1.1.1.18). Catalysed by myo-inositol 2-dehydrogenase / D-chiro-inositol 1-dehydrogenase: idhA-2 (RGR602_PC00305), idhA-1 (RGR602_CH02786), iolG (RGR602_PC00463), idhA-3 (RGR602_PC00474).
  D-Glucose => D-Glucose 6-phosphate. ATP + D-Glucose <=> ADP + D-Glucose 6-phosphate (R00299, EC 2.7.1.2). Catalysed by glucokinase: glk (RGR602_CH00193); glucokinase: RGR602_PC00505.

## Modules complete in this genome
  dTDP-L-Rha biosynthesis, Glc-1P => dTDP-L-Rha (M00793)
